Pathway: Lysosome - Pectinophora gossypiella (pink bollworm)
KEGG pathway pgw04142
Organism: Pectinophora gossypiella (pink bollworm) (Eukaryotes > Animals > Insects > Lepidoptera)
Projected from a reference pathway through KEGG orthologs, so not all of it need apply to this organism.
Class: Cellular Processes > Transport and catabolism

Genes:
  Chc (126376188): clathrin heavy chain isoform X1 [K04646]
  AP-2alpha (126372220): AP-2 complex subunit alpha [K11824]
  AP-2mu (126371738): AP-2 complex subunit mu isoform X1 [K11826]
  AP-2sigma (126375340): AP-2 complex subunit sigma [K11827]
  garnet (126382046): AP-3 complex subunit delta [K12396]
  rb (126370843): AP-3 complex subunit beta-2 isoform X1 [K12397]
  carmine (126381768): AP-3 complex subunit mu-1 [K12398]
  or (126378526): AP-3 complex subunit sigma-1 [K12399]
  Blos1 (126372052): biogenesis of lysosome-related organelles complex 1 subunit 1 [K20185]
  Blos2 (126380166): biogenesis of lysosome-related organelles complex 1 subunit 2 [K16750]
  126379000: uncharacterized protein LOC126379000 [K20186]
  Muted (126379170): biogenesis of lysosome-related organelles complex 1 subunit 5 [K20187]
  126376731: biogenesis of lysosome-related organelles complex 1 subunit 6-like [K20188]
  Snapin (126374240): SNAPIN protein homolog [K20002]
  Dysb (126376688): dysbindin-like [K20189]
  Snap29 (126376053): synaptosomal-associated protein 29 [K08509]
  Syx17 (126378260): syntaxin-17 isoform X1 [K08491]
  126367173: formylglycine-generating enzyme [K13444; EC 1.8.3.7]
  AP-1gamma (126367305): AP-1 complex subunit gamma-1 isoform X1 [K12391]
  AP-1-2beta (126376203): AP-1 complex subunit beta-1 [K12392]
  AP-1mu (126375686): AP-1 complex subunit mu-1 [K12393]
  AP-1sigma (126370150): AP-1 complex subunit sigma-2 isoform X1 [K12394]
  Gga (126371829): ADP-ribosylation factor-binding protein GGA2 isoform X1 [K12404]
  126367433: spatacsin [K19026]
  Sptz (126374781): zinc finger FYVE domain-containing protein 26 homolog [K19027]
  Vps29 (126375948): vacuolar protein sorting-associated protein 29 [K18467]
  Vps35 (126376501): vacuolar protein sorting-associated protein 35 [K18468]
  Vps26 (126378119): vacuolar protein sorting-associated protein 26B-like [K18466]
  Rab7 (126381780): ras-related protein rab7 [K07897; EC 3.6.5.2]
  Plekhm1 (126382026): uncharacterized protein LOC126382026 [K23282]
  126373055: V-type proton ATPase catalytic subunit A-like [K02145; EC 7.1.2.2]
  126373265: V-type proton ATPase catalytic subunit
  Vha55 (126377086): V-type proton ATPase subunit [K02147]
  Vha44 (126377572): V-type proton ATPase subunit [K02148]
